Pyrimidine catabolism in Clostridium celatum DSM 1785
Subsystem of AGORA2 Clostridium celatum DSM 1785, a genome-scale metabolic model of Clostridium celatum DSM 1785, version 2.01. It holds 15 reactions and 13 genes.

1. dCMP deaminase irreversible (DCMPDAi)
   dCMP + H2O + H+ → dUMP + Ammonium  (cytosol)
   Genes: g.32222.CDS.1903

2. 5-Nucleotidase (dUMP) (NTD1), EC 3.1.3.5, 3.1.3.89
   dUMP + H2O → Deoxyuridine + phosphate  (cytosol)
   Genes: g.32222.CDS.2441

3. dCTP aminohydrolase (dUMP-forming) (DCTPAH)
   dCTP + 2 H2O → dUMP + Ammonium + Diphosphate  (cytosol)
   Genes: g.32222.CDS.3352 or g.32222.CDS.1479

4. Dihydropyrimidinase (5, 6-Dihydrouracil) (DHPM1), EC 3.5.2.2
   5,6-dihydrouracil + H2O → N-carbamoyl-beta-alaninate + H+  (cytosol)
   Genes: ((g.32222.CDS.2862)) or ((g.32222.CDS.2445 or g.32222.CDS.2117 or g.32222.CDS.2232))

5. Dihydropyrimidinase (Dihydrothymine) (DHPM2), EC 3.5.2.2
   5,6-dihydrothymine + H2O → 3-Ureidoisobutyrate + H+  (cytosol)
   Genes: ((g.32222.CDS.2862)) or ((g.32222.CDS.2117 or g.32222.CDS.2445 or g.32222.CDS.2232))

6. DUTP Diphosphatase (DUTPDP), EC 3.6.1.-, 3.6.1.23, 3.6.1.9
   dUTP + H2O → dUMP + H+ + Diphosphate  (cytosol)
   Genes: ((g.32222.CDS.1626)) or ((g.32222.CDS.2067))

7. 5-Nucleotidase (dCMP) (NTD3), EC 3.1.3.5, 3.1.3.89
   dCMP + H2O → Deoxycytidine + phosphate  (cytosol)
   Genes: g.32222.CDS.2441

8. Deoxycytidine Deaminase (DCYTD), EC 3.5.4.5
   Deoxycytidine + H2O + H+ → Deoxyuridine + Ammonium  (cytosol)
   Genes: ((g.32222.CDS.3352 or g.32222.CDS.1479)) or ((g.32222.CDS.1894))

9. 5-Nucleotidase (CMP) (NTD4), EC 3.1.3.5, 3.1.3.91
   CMP + H2O → Cytidine + phosphate  (cytosol)
   Genes: g.32222.CDS.2441

10. Cytidine Deaminase (CYTD), EC 3.5.4.5
   Cytidine + H2O + H+ → Ammonium + Uridine  (cytosol)
   Genes: ((g.32222.CDS.1479 or g.32222.CDS.3352)) or ((g.32222.CDS.1894))

11. Pyrimidine-Nucleoside Phosphorylase (Uracil) (PYNP2r), EC 2.4.2.2, 2.4.2.3
   phosphate + Uridine ⇌ alpha-D-Ribose 1-phosphate + uracil  (cytosol)
   Genes: g.32222.CDS.1506

12. pyrimidine nucleoside phosphorylase cytosine (PYNP1r), EC 2.4.2.2
   cytosine + alpha-D-Ribose 1-phosphate ⇌ Cytidine + phosphate  (cytosol)
   Genes: g.32222.CDS.1506

13. 5-Nucleotidase (dTMP) (NTD5), EC 3.1.3.35, 3.1.3.5, 3.1.3.89
   dTMP + H2O → phosphate + Thymidine  (cytosol)
   Genes: g.32222.CDS.2441

14. P1,P4-Bis(5-nucleosyl)-tetraphosphate nucleotidohydrolase (UP4GH), EC 3.6.1.17
   H2O + P1,P4-Bis(5-uridyl) tetraphosphate; UppppU ⇌ 2 H+ + UMP + UTP  (cytosol)
   Genes: g.32222.CDS.3372

15. 5-Nucleotidase (UMP) (NTD2), EC 3.1.3.5
   H2O + UMP → phosphate + Uridine  (cytosol)
   Genes: g.32222.CDS.2441

Genes: g.32222.CDS.1479, g.32222.CDS.3352, g.32222.CDS.1894, g.32222.CDS.1903, g.32222.CDS.2862, g.32222.CDS.2445, g.32222.CDS.2117, g.32222.CDS.2232, g.32222.CDS.1626, g.32222.CDS.2067, g.32222.CDS.2441, g.32222.CDS.1506, g.32222.CDS.3372